EMBL GEMs Gracilibacillus kekensis CGMCC 1 10681: genome-scale metabolic model of Gracilibacillus kekensis CGMCC 1 10681
Built automatically with CarveMe from the RefSeq genome (Machado et al. 2018, PMID 30192979).

The model has 1354 reactions, 988 metabolites and 752 genes. Metabolites by compartment: cytosol 666, extracellular space 182, periplasm 140.
The model file names no subsystems; reactions are grouped by the subsystem or pathway that their identifiers have in BiGG, VMH, KEGG or MetaCyc, so a group may be only a fragment of its pathway.

Subsystems (reactions, genes):
- Exchange and demand reactions: 182, 0
- Cofactor and Prosthetic Group Biosynthesis: 98, 95
- Nucleotide Salvage Pathway: 97, 48
- Transport: 95, 101
- Alternate Carbon Metabolism: 85, 76
- Transport, Inner Membrane: 84, 36
- Transport, Outer Membrane Porin: 64, 3
- Cell Envelope Biosynthesis: 58, 35
- Glycerophospholipid metabolism: 52, 11
- Transport, extracellular: 39, 31
- Purine and Pyrimidine Biosynthesis: 24, 26
- Arginine and proline metabolism: 23, 22
- Glycolysis / Gluconeogenesis: 20, 29
- Tyrosine, Tryptophan, and Phenylalanine Metabolism: 20, 23
- Membrane Lipid Metabolism: 18, 6
- Amino acids and related molecules: 18, 16
- Methionine Metabolism: 18, 13
- Valine, leucine, and isoleucine metabolism: 17, 13
- Reactions with no subsystem: 16, 14
- Carbohydrates and related molecules: 15, 11
- Inorganic Ion Transport and Metabolism: 15, 9
- Threonine and Lysine Metabolism: 14, 15
- Cysteine Metabolism: 13, 18
- Oxidative Phosphorylation: 13, 19
- Citric Acid Cycle: 12, 15
- Transport, Outer Membrane: 10, 2
- Murein Biosynthesis: 10, 8
- Folate Metabolism: 10, 8
- Pentose phosphate pathway: 10, 12
- Histidine metabolism: 9, 10
- Nucleotides and nucleic acids: 8, 6
- Glycine and Serine Metabolism: 8, 9
- Phosphate and sulfur: 8, 3
- Murein Recycling: 7, 8
- 4 hydroxyphenylacetate catabolism: 6, 3
- Pyruvate metabolism: 6, 6
- Alanine and Aspartate Metabolism: 6, 7
- Xylan Metabolism: 6, 4
- Glyoxylate and dicarboxylate metabolism: 5, 4
- Anaplerotic Reactions: 5, 7
- Nucleotide Metabolism: 4, 5
- Methylglyoxal Metabolism: 4, 7
- Butanoate metabolism: 4, 4
- Membrane bioenergetics: 4, 8
- Pyrimidine metabolism: 4, 3
- Valine, leucine and isoleucine degradation: 4, 4
- Galactose metabolism: 4, 3
- Glutamate metabolism: 4, 7
- NAD Metabolism: 4, 3
- Nitrogen metabolism: 4, 1
- Aromatic Acid Breakdown: 3, 2
- Riboflavin metabolism: 3, 3
- Lysine biosynthesis: 3, 2
- Glycerolipid metabolism: 3, 5
- Fructose and mannose metabolism: 3, 3
- Glyoxylate Metabolism: 3, 3
- Mannan Metabolism: 3, 1
- Tyrosine metabolism: 2, 1
- Nucleotides: 2, 4
- Amino Acid Metabolism: 2, 3
- Starch and sucrose metabolism: 2, 3
- Aromatic Compound degradation: 2, 1
- Purine metabolism: 2, 2
- Folate biosynthesis: 2, 2
- Polyprenyl Metabolism: 2, 1
- Glucan Metabolism: 2, 3
- Central Metabolism: 2, 3
- Laminarine Metabolism: 2, 3
- Biomass and maintenance functions: 2, 4
- Gluconeogenesis: 2, 1
- Ubiquinone and other terpenoid-quinone biosynthesis: 1, 1
- Pentose and glucuronate interconversions: 1, 1
- Fatty Acid Degradation: 1, 1
- Vitamins & Cofactor Biosynthesis: 1, 1
- Propanoate metabolism: 1, 1
- Alternate Carbon, Butanediol Metabolism: 1, 3
- Pyruvate Met: 1, 1
- Purine metabolism (De novo): 1, 2
- Stickland Reaction: 1, 1
- Redox Metabolism: 1, 1
- Phenylalanine, tyrosine and tryptophan biosynthesis: 1, 2
- Sulfur metabolism: 1, 1
- Other Amino Acid Metabolism: 1, 1
- Fatty acid activation: 1, 0
- Energy Metabolism: 1, 0
- Glycolysis: 1, 0
- Glycine, serine and threonine metabolism: 1, 0
- One carbon pool by folate: 1, 0
- Glutathione metabolism: 1, 1
- Lipids: 1, 0
- Channel-type facilitator: 1, 6
- Inositol phosphate metabolism: 1, 0
- 1 2 Propanediol Catabolism: 1, 2
- Inositol Metabolism: 1, 1
- TCA cycle: 1, 1
- Respiration: 1, 1
- Vitamins and Cofactor Biosynthesis: 1, 1
- Starch metabolism: 1, 1
- Vitamin B6 metabolism: 1, 1
- Raffinose Metabolism: 1, 1
- Alternate Carbon source: 1, 1
- PEP-dependent transporter: 1, 0
- Secondary transporters: 1, 0
- Cofactor Metabolism: 1, 0
- Glycogen and sucrose metabolism: 1, 0
- Oxidoreduction of electron transfer metabolites: 1, 0
- SUCC transport: 1, 1
- Lipopolysaccharide biosynthesis: 1, 1
- Cofactor and Prosthetic Group Metabolism: 1, 5
- Glycine, serine, alanine, and threonine metabolism: 1, 0
- Thiamine metabolism: 1, 2
- Tryptophan metabolism: 1, 3
- Aminosugar metabolism: 1, 2

Biomass reaction Biomass reaction: 0.000215957 10-Formyltetrahydrofolate + 0.497466 L-Alanine + 0.000215957 S-Adenosyl-L-methionine + 0.286451 L-Arginine + 0.233442 L-Asparagine + 0.233442 L-Aspartate + 52.4155 ATP + 0.00504062 Calcium + 0.00504062 Chloride + 0.000557809 Coenzyme A + 9.68419e-05 Co2+ + 0.129292 CTP + 0.000686609 Cu2+ + 0.0886878 L-Cysteine + 0.0253397 DATP + 0.0261638 DCTP + 0.0261638 DGTP + 0.0253397 DTTP + 0.000215957 Flavin adenine dinucleotide oxidized + 0.00650293 Fe2+ + 0.00756142 Fe3+ + 0.254849 L-Glutamine + 0.254849 L-Glutamate + 0.59329 Glycine + 0.208303 GTP + 47.0666 H2O + 0.0917461 L-Histidine + 0.281354 L-Isoleucine + 0.189029 Potassium + 0.436303 L-Leucine + 0.332324 L-Lysine + 0.148832 L-Methionine + 0.00840103 Magnesium + 0.000215957 5,10-Methylenetetrahydrofolate + 0.000669178 Mn2+ + 9.68419e-05 Menaquinol 8 + 0.00177318 Nicotinamide adenine dinucleotide + 0.000432883 Nicotinamide adenine dinucleotide phosphate + 0.179414 L-Phenylalanine + 0.214074 L-Proline + 0.000215957 Pyridoxal 5'-phosphate + 0.000215957 Riboflavin + 0.208977 L-Serine + 0.004201 Sulfate + 0.000215957 5,6,7,8-Tetrahydrofolate + 0.000215957 Thiamine diphosphate + 0.245675 L-Threonine + 0.0550478 L-Tryptophan + 0.133541 L-Tyrosine + 0.0968419 Undecaprenyl-diphospho-N-acetylmuramoyl-(N-acetylglucosamine)-L-ala-D-glu-meso-2,6-diaminopimeloyl-D-ala-D-ala + 0.139553 UTP + 0.409798 L-Valine + 0.000330231 Zinc => 52.2462 ADP + 52.2462 H+ + 52.242 Phosphate + 0.749462 Diphosphate